Aromatic amino acid biosynthesis in Sphaerochaeta pleomorpha Grapes

Genome GCF_000236685.1 (Spirochaetota); 18 of 23 orthologous groups present.

- AroGA, 3-deoxy-D-arabino-heptulosonate 7-phosphate (DAHP) synthase (COG2876; EC 2.5.1.54): SPIGRAPES_RS09350 (WP_014270519.1, 636 aa)
  D-erythrose 4-phosphate + phosphoenolpyruvate + H2O = 7-phospho-2-dehydro-3-deoxy-D-arabino-heptonate + phosphate
- AroG1, 3-deoxy-D-arabino-heptulosonate 7-phosphate (DAHP) synthase (COG0722; EC 2.5.1.54): SPIGRAPES_RS16225 (WP_014271846.1, 358 aa)
  D-erythrose 4-phosphate + phosphoenolpyruvate + H2O = 7-phospho-2-dehydro-3-deoxy-D-arabino-heptonate + phosphate
- AroB, 3-dehydroquinate synthetase (COG0337; EC 4.2.3.4): SPIGRAPES_RS02360 (WP_014269180.1, 353 aa)
  7-phospho-2-dehydro-3-deoxy-D-arabino-heptonate = 3-dehydroquinate + phosphate
- AroD, 3-dehydroquinate dehydratase (COG0710; EC 4.2.1.10): SPIGRAPES_RS03170 (WP_014269331.1, 497 aa)
  3-dehydroquinate = 3-dehydroshikimate + H2O
- AroE, Shikimate 5-dehydrogenase (COG0169; EC 1.1.1.25): SPIGRAPES_RS03170 (WP_014269331.1, 497 aa), SPIGRAPES_RS08305 (WP_014270316.1, 293 aa)
  shikimate + NADP(+) = 3-dehydroshikimate + NADPH + H(+)
- AroK, Shikimate kinase (COG0703; EC 2.7.1.71): SPIGRAPES_RS03150 (WP_014269327.1, 173 aa)
  shikimate + ATP = 3-phosphoshikimate + ADP + H(+)
- AroA, 5-enolpyruvylshikimate-3-phosphate synthase (COG0128; EC 2.5.1.19): SPIGRAPES_RS09425 (WP_014270534.1, 428 aa), SPIGRAPES_RS12995 (WP_041384687.1, 424 aa)
  3-phosphoshikimate + phosphoenolpyruvate = 5-O-(1-carboxyvinyl)-3-phosphoshikimate + phosphate
- AroC, Chorismate synthase (COG0082; EC 4.2.3.5): SPIGRAPES_RS03155 (WP_014269328.1, 350 aa)
  5-O-(1-carboxyvinyl)-3-phosphoshikimate = chorismate + phosphate
- AroH, Chorismate mutase AroH (COG4401; EC 5.4.99.5): SPIGRAPES_RS02230 (WP_014269154.1, 122 aa)
  chorismate = prephenate
- PheA2, Prephenate dehydratase (COG0077; EC 4.2.1.51): SPIGRAPES_RS09350 (WP_014270519.1, 636 aa)
  prephenate + H(+) = 3-phenylpyruvate + CO2 + H2O
- TyrA, Prephenate dehydrogenase (COG0287; EC 1.3.1.12): SPIGRAPES_RS14760 (WP_041385420.1, 249 aa)
  prephenate + NAD(+) = 3-(4-hydroxyphenyl)pyruvate + CO2 + NADH
- TrpE, Anthranilate/para-aminobenzoate synthases component I (COG0147): SPIGRAPES_RS04375 (WP_014269560.1, 490 aa)
- PabA, Anthranilate/para-aminobenzoate synthase component II (glutamine amidotransferase) (COG0512): SPIGRAPES_RS04380 (WP_014269561.1, 192 aa)
- TrpD, Anthranilate phosphoribosyltransferase glycosyltransferase domain (COG0547; EC 2.4.2.18): SPIGRAPES_RS04385 (WP_014269562.1, 337 aa)
  N-(5-phospho-beta-D-ribosyl)anthranilate + diphosphate = 5-phospho-alpha-D-ribose 1-diphosphate + anthranilate
- TrpF, Phosphoribosylanthranilate isomerase (COG0135; EC 5.3.1.24): SPIGRAPES_RS04395 (WP_014269564.1, 205 aa)
  N-(5-phospho-beta-D-ribosyl)anthranilate = 1-(2-carboxyphenylamino)-1-deoxy-D-ribulose 5-phosphate
- TrpC, Indole-3-glycerol phosphate synthase (COG0134; EC 4.1.1.48): SPIGRAPES_RS04390 (WP_014269563.1, 260 aa)
  1-(2-carboxyphenylamino)-1-deoxy-D-ribulose 5-phosphate + H(+) = (1S,2R)-1-C-(indol-3-yl)glycerol 3-phosphate + CO2 + H2O
- TrpA, Tryptophan synthase alpha chain (COG0159; EC 4.2.1.20): SPIGRAPES_RS04370 (WP_014269559.1, 259 aa), SPIGRAPES_RS15930 (WP_014271788.1, 252 aa)
  (1S,2R)-1-C-(indol-3-yl)glycerol 3-phosphate + L-serine = D-glyceraldehyde 3-phosphate + L-tryptophan + H2O
- TrpB, Tryptophan synthase beta chain (COG0133; EC 4.2.1.20): SPIGRAPES_RS04365 (WP_014269558.1, 394 aa), SPIGRAPES_RS13070 (WP_014271223.1, 426 aa)
  (1S,2R)-1-C-(indol-3-yl)glycerol 3-phosphate + L-serine = D-glyceraldehyde 3-phosphate + L-tryptophan + H2O
Not found in this genome: AroG2 (COG3200), AroQ (COG0757), AroK2 (COG1685), PheA (COG1605), TrpB2 (COG1350)
